Organism: Galdieria sulphuraria
Source: MapMan bin assignment (Mercator4 X4, Ensembl Plants 39)

Genes assigned to this bin (1):
- Gasu_54810 (GDP-D-mannose-3',5'-epimerase)

MapMan bin: Redox homeostasis > low-molecular-weight scavengers > ascorbate biosynthesis > GDP-D-mannose-epimerase (GME)
Identifier: 10.3.1.4
Parent bin: Redox homeostasis > low-molecular-weight scavengers > ascorbate biosynthesis
